Phosphatidylethanolamine biosynthesis in Pythium oligandrum

Class: Phospholipid metabolism. Proteins placed by automatic annotation (unreviewed entries).

Sub-pathway: phosphatidylethanolamine from CDP-diacylglycerol
Step 2 of 2: phosphatidylserine decarboxylase (EC 4.1.1.65). Genes: Poli38472_004400 (A0A8K1C9U7)
  a 1,2-diacyl-sn-glycero-3-phospho-L-serine + H(+) = a 1,2-diacyl-sn-glycero-3-phosphoethanolamine + CO2 [RHEA:20828]

Not placed at a step:
Other members. Genes: Poli38472_000120 (A0A8K1CBR3)
